Pathway: Protein export - Alistipes shahii
KEGG pathway ash03060
Organism: Alistipes shahii (Prokaryotes > Bacteria > Bacteroidota > Alistipes)
Derived from the reference map by orthology, which does not show that the pathway is active here.
Class: Genetic Information Processing > Folding, sorting and degradation

## Genes
AL1_32140: preprotein translocase, SecE subunit, bacterial [K03073]
AL1_02100: protein translocase, SecG subunit [K03075]
AL1_28450: preprotein translocase, YajC subunit [K03210]
AL1_14210: membrane protein insertase, YidC/Oxa1 family, C-terminal domain [K03217]
AL1_20970: protein translocase subunit secA [K03070; EC 7.4.2.8]
AL1_28570: signal recognition particle subunit FFH/SRP54 (srp54) [K03106; EC 3.6.5.4]
AL1_29380: Bacterial signal recognition particle RNA [K01983]
AL1_21520: signal recognition particle-docking protein FtsY [K03110]
AL1_00840: twin arginine-targeting protein translocase, TatA/E family [K03116]
AL1_21230: Twin arginine targeting (Tat) protein translocase TatC [K03118]
AL1_27740: signal peptidase I, bacterial type [K03100; EC 3.4.21.89]
AL1_00620: Lipoprotein signal peptidase [K03101; EC 3.4.23.36]
